# O-Antigen nucleotide sugar biosynthesis - Gordonia abscondita MP11Mi
KEGG pathway gabs00541
Organism: Gordonia abscondita MP11Mi
Projected from a reference pathway through KEGG orthologs, so not all of it need apply to this organism.
Only part of this genome's gene assignments is listed here.
Class: Metabolism > Glycan biosynthesis and metabolism

Reactions
* dTDP-glucose => dTDP-4-oxo-6-deoxy-D-glucose. dTDP-glucose <=> dTDP-4-oxo-6-deoxy-D-glucose + H2O (R06513, EC 4.2.1.46). Catalysed by dTDP-glucose 4,6-dehydratase: rmlB (MP11Mi_17460).
* N-Acetyl-alpha-D-glucosamine 1-phosphate => UDP-N-acetyl-alpha-D-glucosamine. UTP + N-Acetyl-alpha-D-glucosamine 1-phosphate <=> Diphosphate + UDP-N-acetyl-alpha-D-glucosamine (R00416, EC 2.7.7.23). Catalysed by bifunctional UDP-N-acetylglucosamine pyrophosphorylase / glucosamine-1-phosphate N-acetyltransferase: glmU (MP11Mi_05500).
